A KEGG organism pathway
Organism: Amyelois transitella (navel orangeworm) (Eukaryotes > Animals > Insects > Lepidoptera)
Derived from the reference map by orthology, which does not show that the pathway is active here.
Only part of this genome's gene assignments is listed here.

## Genes
106132590: arsenite/tail-anchored protein-transporting ATPase [K01551; EC 7.3.2.7, 7.3.-.-]
Srp14 (106136190): signal recognition particle subunit SRP14 [K03104]
Srp19 (106134777): signal recognition particle subunit SRP19 [K03105]
Srp54k (106128978): signal recognition particle subunit SRP54 [K03106; EC 3.6.5.4]
Srp68 (106142475): signal recognition particle subunit SRP68 [K03107]
Srp72 (106130180): signal recognition particle subunit SRP72 [K03108]
Srp9 (106131230): signal recognition particle subunit SRP9 [K03109]
OXA1L (106129636): YidC/Oxa1 family membrane protein insertase [K03217]
106134568: protein transport protein SEC61 subunit gamma and related proteins [K07342]
Sec61beta (106143054): protein transport protein SEC61 subunit beta [K09481]
Hsc70-3 (106141736): endoplasmic reticulum chaperone BiP [K09490; EC 5.6.1.10]
Sec63 (106134255): translocation protein SEC63 [K09540]
106131370: mitochondrial inner membrane protease subunit 1 [K09647; EC 3.4.21.-]
106129914: mitochondrial inner membrane protease subunit 2 [K09648; EC 3.4.21.-]
Sec61alpha (106143544): protein transport protein SEC61 subunit alpha [K10956]
SrpRbeta (106132074): signal recognition particle receptor subunit beta [K12272]
Trp1 (106129245): translocation protein SEC62 [K12275]
Spase12 (106142544): signal peptidase complex subunit 1 [K12946; EC 3.4.-.-]
Spase25 (106128993): signal peptidase complex subunit 2 [K12947; EC 3.4.-.-]
Spase22-23 (106131124): signal peptidase complex subunit 3 [K12948; EC 3.4.-.-]
twr (106134675): signal peptidase I [K13280; EC 3.4.21.89]
SrpRalpha (106139684): signal recognition particle receptor subunit alpha [K13431]
106131483: small glutamine-rich tetratricopeptide repeat-containing protein alpha [K16365]
106142606: Golgi to ER traffic protein 4 [K23387]
106143509: ubiquitin-like protein 4 [K23388]
106133863: SRP-independent targeting protein 2 [K27164]

This pathway is Protein export - Amyelois transitella (navel orangeworm).
KEGG pathway atra03060
Class: Genetic Information Processing > Folding, sorting and degradation
